Toluene degradation - Pantoea anthophila
KEGG pathway pano00623
Organism: Pantoea anthophila (Prokaryotes > Bacteria > Enterobacteria > Pantoea)
The steps and any description are KEGG's general ones. This genome's genes are matched to them by orthology.
Only part of this genome's gene assignments is listed here.
Class: Metabolism > Xenobiotics biodegradation and metabolism

## Reactions
  3-Chloro-2-methyldienelactone => 3-Chloro-2-methylmaleylacetate. 3-Chloro-2-methyldienelactone + H2O <=> 3-Chloro-2-methylmaleylacetate (R09220, EC 3.1.1.45). Catalysed by carboxymethylenebutenolidase: OJ965_19985.
  2-Chloro-5-methyl-cis-dienelactone => 2-Chloro-5-methylmaleylacetate. 2-Chloro-5-methyl-cis-dienelactone + H2O <=> 2-Chloro-5-methylmaleylacetate (R09222, EC 3.1.1.45). Catalysed by carboxymethylenebutenolidase: OJ965_19985.
